Glycerophospholipid metabolism in Vasconcelosia minhoensis LEGE 07310

Class: Membrane lipid metabolism. Proteins placed by automatic annotation (unreviewed entries).

Member: glycerol-3-phosphate dehydrogenase [NAD(P)(+)] (EC 1.1.1.94); glycerol-3-phosphate dehydrogenase (NAD(+)) (EC 1.1.1.8). Genes: gpsA (IQ241_19870, A0A8J7AI38)
  sn-glycerol 3-phosphate + NAD(+) = dihydroxyacetone phosphate + NADH + H(+) [RHEA:11092]
  sn-glycerol 3-phosphate + NADP(+) = dihydroxyacetone phosphate + NADPH + H(+) [RHEA:11096]
